One subsystem of EMBL GEMs Streptomyces azureus ATCC 14921, a genome-scale metabolic model of Streptomyces azureus ATCC 14921: 19 reactions and 27 genes.
The model file names no subsystems; reactions are grouped by the subsystem or pathway that their identifiers have in BiGG, VMH, KEGG or MetaCyc, so a group may be only a fragment of its pathway.

reaction | equation | compartment | EC | gene rule | PMID
3-deoxy-D-arabino-heptulosonate 7-phosphate synthetase | D-Erythrose 4-phosphate + H2O + Phosphoenolpyruvate → 2-Dehydro-3-deoxy-D-arabino-heptonate 7-phosphate + Phosphate | cytosol | 2.5.1.54 | WP_059423259.1 | -
3-dehydroquinate synthase | 2-Dehydro-3-deoxy-D-arabino-heptonate 7-phosphate → 3-Dehydroquinate + Phosphate | cytosol | 4.2.3.4 | WP_059420344.1 | -
3-dehydroquinate dehydratase, irreversible | 3-Dehydroquinate → 3-Dehydroshikimate + H2O | cytosol | 4.2.1.10 | WP_059422163.1 | -
Shikimate dehydrogenase | 3-Dehydroshikimate + H+ + Nicotinamide adenine dinucleotide phosphate - reduced ⇌ Nicotinamide adenine dinucleotide phosphate + Shikimate | cytosol | 1.1.1.282 | WP_059420349.1 or WP_059421606.1 | -
Shikimate kinase | ATP + Shikimate → ADP + H+ + Shikimate 5-phosphate | cytosol | 2.7.1.71 | WP_059420345.1 | -
3-phosphoshikimate 1-carboxyvinyltransferase | Phosphoenolpyruvate + Shikimate 5-phosphate ⇌ 5-O-(1-Carboxyvinyl)-3-phosphoshikimate + Phosphate | cytosol | 2.5.1.19 | WP_059416545.1 | -
Chorismate synthase | 5-O-(1-Carboxyvinyl)-3-phosphoshikimate → Chorismate + Phosphate | cytosol | 4.2.3.5 | WP_059420347.1 | -
Anthranilate synthase | Chorismate + L-Glutamine → Anthranilate + L-Glutamate + H+ + Pyruvate | cytosol | 4.1.3.27 | WP_059416507.1 or WP_059419464.1 | -
Anthranilate phosphoribosyltransferase | Anthranilate + 5-Phospho-alpha-D-ribose 1-diphosphate → Diphosphate + N-(5-Phospho-D-ribosyl)anthranilate | cytosol | 2.4.2.18 | WP_059416335.1 | -
Phosphoribosylanthranilate isomerase (irreversible) | N-(5-Phospho-D-ribosyl)anthranilate → 1-(2-Carboxyphenylamino)-1-deoxy-D-ribulose 5-phosphate | cytosol | 5.3.1.24 | WP_059416518.1 | -
Indole-3-glycerol-phosphate synthase | 1-(2-Carboxyphenylamino)-1-deoxy-D-ribulose 5-phosphate + H+ → C'-(3-Indolyl)-glycerol 3-phosphate + CO2 + H2O | cytosol | 4.1.1.48 | WP_059416511.1 | -
Tryptophan synthase (indoleglycerol phosphate) | C'-(3-Indolyl)-glycerol 3-phosphate + L-Serine → Glyceraldehyde 3-phosphate + H2O + L-Tryptophan | cytosol | 4.2.1.20 | WP_059416512.1 and WP_059416513.1 | -
Tryptophan synthase (indoleglycerol phosphate) | C'-(3-Indolyl)-glycerol 3-phosphate → Glyceraldehyde 3-phosphate + Indole | cytosol | 4.2.1.20 | WP_059416512.1 and WP_059416513.1 | -
Tryptophan synthase (indole) | Indole + L-Serine → H2O + L-Tryptophan | cytosol | 4.2.1.20 | WP_059416512.1 and WP_059416513.1 | -
Phenylalanine transaminase | 2-Oxoglutarate + L-Phenylalanine ⇌ L-Glutamate + Phenylpyruvate | cytosol | 2.6.1.9 | WP_059416087.1 or WP_059417517.1 or WP_059418547.1 or WP_059421782.1 or WP_059422136.1 or WP_059424463.1 or WP_099054782.1 | -
Tyrosine transaminase | 2-Oxoglutarate + L-Tyrosine ⇌ 3-(4-Hydroxyphenyl)pyruvate + L-Glutamate | cytosol | 2.6.1.1, 2.6.1.5, 2.6.1.57 | WP_059416087.1 or WP_059417517.1 or WP_059418547.1 or WP_059421782.1 or WP_059422136.1 or WP_099054782.1 | -
Chorismate mutase | Chorismate → Prephenate | cytosol | 5.4.99.5 | WP_059414434.1 or WP_059416843.1 or WP_059419218.1 | -
Prephenate dehydrogenase | Nicotinamide adenine dinucleotide + Prephenate → 3-(4-Hydroxyphenyl)pyruvate + CO2 + Nicotinamide adenine dinucleotide - reduced | cytosol | 1.3.1.12 | WP_059414434.1 or WP_059416844.1 | -
Prephenate dehydratase | H+ + Prephenate → CO2 + H2O + Phenylpyruvate | cytosol | 4.2.1.91 | WP_059414693.1 | -

Subsystem: Tyrosine, Tryptophan, and Phenylalanine Metabolism